Phosphatidylglycerol biosynthesis in Fictibacillus arsenicus

Class: Phospholipid metabolism. Proteins placed by automatic annotation (unreviewed entries).

Sub-pathway: phosphatidylglycerol from CDP-diacylglycerol
Step 1 of 2: CDP-diacylglycerol--glycerol-3-phosphate 1-phosphatidyltransferase (EC 2.7.8.5). Genes: ABE41_010070 (A0A1B1Z4D6)
  a CDP-1,2-diacyl-sn-glycerol + sn-glycerol 3-phosphate = a 1,2-diacyl-sn-glycero-3-phospho-(1'-sn-glycero-3'-phosphate) + CMP + H(+) [RHEA:12593]
